One subsystem of EMBL GEMs Clostridium glycyrrhizinilyticum JCM 13369, a genome-scale metabolic model of Clostridium glycyrrhizinilyticum JCM 13369: 19 reactions and 6 genes.
The model file names no subsystems; reactions are grouped by the subsystem or pathway that their identifiers have in BiGG, VMH, KEGG or MetaCyc, so a group may be only a fragment of its pathway.

1. Calcium / sodium antiporter (1:1)
   Calcium [cytosol] + Sodium [periplasm] ⇌ Sodium [cytosol] + Calcium [periplasm]

2. Chloride transport out via proton antiport (2:1) (periplasm)
   H+ [cytosol] + 2 Chloride [periplasm] → 2 Chloride [cytosol] + H+ [periplasm]

3. Cobalt (Co+2) transport out via proton antiport (periplasm)
   Co2+ [cytosol] + H+ [periplasm] → H+ [cytosol] + Co2+ [periplasm]
   Genes: ACZ42O_RS14765

4. Copper transport in via permease (no H+)
   Cu2+ [periplasm] → Cu2+ [cytosol]

5. Potassium transport in via proton symport (periplasm)
   H+ [periplasm] + Potassium [periplasm] → H+ [cytosol] + Potassium [cytosol]
   Genes: trkA

6. Magnesium (Mg+2) ABC transporter (ubtake, periplasm), EC 3.6.3.2
   ATP [cytosol] + H2O [cytosol] + Magnesium [periplasm] → ADP [cytosol] + H+ [cytosol] + Magnesium [cytosol] + Phosphate [cytosol]
   Genes: ACZ42O_RS09325 or mgtE

7. Nitrious oxide transport (diffusion)
   Nitrous oxide [periplasm] ⇌ Nitrous oxide [cytosol]
   Genes: none (spontaneous)

8. Ammonia reversible transport (periplasm)
   Ammonium [periplasm] ⇌ Ammonium [cytosol]
   Genes: none (spontaneous)

9. Nickle (Ni+2) transport out via proton antiport (periplasm)
   Nickel [cytosol] + H+ [periplasm] → H+ [cytosol] + Nickel [periplasm]
   Genes: ACZ42O_RS14765

10. Sulfate transport in via proton symport (periplasm to cytoplasm)
   H+ [periplasm] + Sulfate [periplasm] → H+ [cytosol] + Sulfate [cytosol]

11. Cadmium (Cd+2) transport out via proton antiport (periplasm)
   Cadmium [cytosol] + H+ [periplasm] → H+ [cytosol] + Cadmium [periplasm]
   Genes: ACZ42O_RS14765

12. Cadmium (+2) transport in via permease (no H+)
   Cadmium [periplasm] → Cadmium [cytosol]

13. Iron (II) transport via ABC system (periplasm)
   ATP [cytosol] + H2O [cytosol] + Fe2+ [periplasm] → ADP [cytosol] + Fe2+ [cytosol] + H+ [cytosol] + Phosphate [cytosol]
   Genes: obgE

14. Iron (Fe+2) transport out via proton antiport (periplasm)
   Fe2+ [cytosol] + H+ [periplasm] → H+ [cytosol] + Fe2+ [periplasm]
   Genes: ACZ42O_RS14765

15. Manganese (Mn+2) transport out via proton antiport (periplasm)
   Mn2+ [cytosol] + H+ [periplasm] → H+ [cytosol] + Mn2+ [periplasm]
   Genes: ACZ42O_RS14765

16. Manganese transport in via permease (no H+)
   Mn2+ [periplasm] → Mn2+ [cytosol]

17. Zinc (Zn+2) ABC transporter, efflux (periplasm), EC 3.6.3.5
   ATP [cytosol] + H2O [cytosol] + Zinc [cytosol] → ADP [cytosol] + H+ [cytosol] + Phosphate [cytosol] + Zinc [periplasm]
   Genes: ACZ42O_RS12350

18. Zinc transport in via permease (no H+)
   Zinc [periplasm] → Zinc [cytosol]

19. Zinc (Zn+2) transport out via proton antiport (periplasm)
   Zinc [cytosol] + H+ [periplasm] → H+ [cytosol] + Zinc [periplasm]
   Genes: ACZ42O_RS14765

Subsystem: Inorganic Ion Transport and Metabolism